NAD(+) biosynthesis in Pseudoxanthomonas suwonensis

Class: Cofactor biosynthesis. Proteins placed by automatic annotation (unreviewed entries).

Sub-pathway: quinolinate from L-kynurenine
Step 1 of 3: kynurenine 3-monooxygenase (EC 1.14.13.9). Genes: kmo (WQ53_15005, A0A0E3UPI7)
  L-kynurenine + NADPH + O2 + H(+) = 3-hydroxy-L-kynurenine + NADP(+) + H2O [RHEA:20545]
Step 2 of 3: kynureninase (EC 3.7.1.3). Genes: kynU (WQ53_15015, A0A0E3Z498)
  L-kynurenine + H2O = anthranilate + L-alanine + H(+) [RHEA:16813]
  3-hydroxy-L-kynurenine + H2O = 3-hydroxyanthranilate + L-alanine + H(+) [RHEA:25143]
Step 3 of 3: 3-hydroxyanthranilate 3,4-dioxygenase (EC 1.13.11.6). Genes: nbaC (WQ53_15020, A0A0E3Z372)
  3-hydroxyanthranilate + O2 = (2Z,4Z)-2-amino-3-carboxymuconate 6-semialdehyde [RHEA:17953]

Sub-pathway: nicotinate D-ribonucleotide from quinolinate
Step 1 of 1: nicotinate-nucleotide diphosphorylase (carboxylating) (EC 2.4.2.19). Genes: WQ53_12580 (A0A0E3UNU1)
  nicotinate beta-D-ribonucleotide + CO2 + diphosphate = quinolinate + 5-phospho-alpha-D-ribose 1-diphosphate + 2 H(+) [RHEA:12733]

Sub-pathway: deamido-NAD(+) from nicotinate D-ribonucleotide
Step 1 of 1: nicotinate-nucleotide adenylyltransferase (EC 2.7.7.18). Genes: nadD (WQ53_03305, A0A0E3YZB6)
  nicotinate beta-D-ribonucleotide + ATP + H(+) = deamido-NAD(+) + diphosphate [RHEA:22860]

Sub-pathway: NAD(+) from deamido-NAD(+) (L-Gln route)
Step 1 of 1: NAD(+) synthase (glutamine-hydrolyzing) (EC 6.3.5.1). Genes: nadE (WQ53_04335, A0A0E3Z0L3)
  deamido-NAD(+) + L-glutamine + ATP + H2O = L-glutamate + AMP + diphosphate + NAD(+) + H(+) [RHEA:24384]
